Coenzyme A biosynthesis in Pontibacter ummariensis

Class: Cofactor biosynthesis. Proteins placed by automatic annotation (unreviewed entries).

Sub-pathway: CoA from (R)-pantothenate
Step 1 of 5: pantothenate kinase (EC 2.7.1.33). Genes: coaX (SAMN06296052_10335, A0A239CHN2)
  (R)-pantothenate + ATP = (R)-4'-phosphopantothenate + ADP + H(+) [RHEA:16373]
Step 4 of 5: pantetheine-phosphate adenylyltransferase (EC 2.7.7.3). Genes: coaD (SAMN06296052_102351, A0A239C586)
  (R)-4'-phosphopantetheine + ATP + H(+) = 3'-dephospho-CoA + diphosphate [RHEA:19801]
Step 5 of 5: dephospho-CoA kinase (EC 2.7.1.24). Genes: coaE (SAMN06296052_11226, A0A239GU70)
  3'-dephospho-CoA + ATP = ADP + CoA + H(+) [RHEA:18245]
